A KEGG organism pathway
Organism: Marinobacterium rhizophilum (Prokaryotes > Bacteria > other Gammaproteobacteria > Marinobacterium)
Derived from the reference map by orthology, which does not show that the pathway is active here.
Only part of this genome's gene assignments is listed here.

Reaction sequence 1:
1. L-Glutamate => 4-Aminobutanoate. L-Glutamate <=> 4-Aminobutanoate + CO2 (R00261, EC 4.1.1.15). Catalysed by glutamate decarboxylase: panP (KDW95_03880).
2. 4-Aminobutanoate <=> Succinate semialdehyde. 4-Aminobutanoate + 2-Oxoglutarate <=> Succinate semialdehyde + L-Glutamate (R01648, EC 2.6.1.19). Catalysed by 4-aminobutyrate aminotransferase / (S)-3-amino-2-methylpropionate transaminase / 5-aminovalerate transaminase: gabT (KDW95_08240). Alternatively: 4-Aminobutanoate + Pyruvate <=> Succinate semialdehyde + L-Alanine (R10178, EC 2.6.1.96). Catalysed by 4-aminobutyrate---pyruvate transaminase: KDW95_02300.
3. Succinate semialdehyde => Succinate. Succinate semialdehyde + NAD+ + H2O <=> Succinate + NADH + H+ (R00713, EC 1.2.1.16). Catalysed by succinate-semialdehyde dehydrogenase / glutarate-semialdehyde dehydrogenase: KDW95_01010, KDW95_02295, KDW95_18015. Alternatively: Succinate semialdehyde + NADP+ + H2O <=> Succinate + NADPH + H+ (R00714, EC 1.2.1.16, 1.2.1.79). Catalysed by succinate-semialdehyde dehydrogenase / glutarate-semialdehyde dehydrogenase: KDW95_01010, KDW95_02295, KDW95_18015.

Further reactions:
  Acetyl-CoA <=> Acetoacetyl-CoA. 2 Acetyl-CoA <=> CoA + Acetoacetyl-CoA (R00238, EC 2.3.1.9). Catalysed by acetyl-CoA C-acetyltransferase: KDW95_01025, KDW95_01165, KDW95_01185, bktB (KDW95_01260), bktB (KDW95_01500), KDW95_01630, KDW95_05110, bktB (KDW95_05655), KDW95_09555, KDW95_16655.
  Acetoacetyl-CoA + Acetyl-CoA => (S)-3-Hydroxy-3-methylglutaryl-CoA. (S)-3-Hydroxy-3-methylglutaryl-CoA + CoA <=> Acetyl-CoA + H2O + Acetoacetyl-CoA (R01978, EC 2.3.3.10). Catalysed by hydroxymethylglutaryl-CoA synthase: KDW95_09965.
  Acetoacetate => Acetoacetyl-CoA. ATP + Acetoacetate + CoA <=> AMP + Diphosphate + Acetoacetyl-CoA (R01357, EC 6.2.1.16). Catalysed by acetoacetyl-CoA synthetase: KDW95_20840.
  Succinate <=> Fumarate. Quinone + Succinate <=> Hydroquinone + Fumarate (R02164, EC 1.3.5.1). Catalysed by succinate dehydrogenase flavoprotein subunit: KDW95_09000; succinate dehydrogenase iron-sulfur subunit: KDW95_08995; succinate dehydrogenase cytochrome b subunit: sdhC (KDW95_09010); succinate dehydrogenase membrane anchor subunit: sdhD (KDW95_09005).
  (R)-Malate <=> Pyruvate. (R)-Malate + NAD+ <=> Pyruvate + CO2 + NADH + H+ (R00215, EC 1.1.1.83). Catalysed by tartrate dehydrogenase/decarboxylase / D-malate dehydrogenase: KDW95_19300.
  Pyruvate => (S)-2-Acetolactate. (S)-2-Acetolactate + CO2 <=> 2 Pyruvate (R00226, EC 2.2.1.6). Catalysed by acetolactate synthase I/II/III large subunit: KDW95_22845; acetolactate synthase I/III small subunit: ilvN (KDW95_15490).
  (R)-Acetoin <=> (R,R)-Butane-2,3-diol. (R,R)-Butane-2,3-diol + NAD+ <=> (R)-Acetoin + NADH + H+ (R02946, EC 1.1.1.4). Catalysed by (R,R)-butanediol dehydrogenase / meso-butanediol dehydrogenase / diacetyl reductase: KDW95_03455.
  Diacetyl => (R)-Acetoin. (R)-Acetoin + NAD+ <=> Diacetyl + NADH + H+ (R02855, EC 1.1.1.303). Catalysed by (R,R)-butanediol dehydrogenase / meso-butanediol dehydrogenase / diacetyl reductase: KDW95_03455.
  Diacetyl => (S)-Acetoin. Diacetyl + NADH + H+ <=> (S)-Acetoin + NAD+ (R09078, EC 1.1.1.304). Catalysed by meso-butanediol dehydrogenase / (S,S)-butanediol dehydrogenase / diacetyl reductase: KDW95_00870.
  (S)-Acetoin <=> (S,S)-Butane-2,3-diol. (S,S)-Butane-2,3-diol + NAD+ <=> (S)-Acetoin + NADH + H+ (R03707, EC 1.1.1.76). Catalysed by meso-butanediol dehydrogenase / (S,S)-butanediol dehydrogenase / diacetyl reductase: KDW95_00870.
  Butanal => Butanoyl-CoA. Butanal + CoA + NAD+ <=> Butanoyl-CoA + NADH + H+ (R01172, EC 1.2.1.10, 1.2.1.87). Catalysed by acetaldehyde dehydrogenase: KDW95_22760; acetaldehyde/propanal dehydrogenase: KDW95_00760.
  Crotonoyl-CoA => Butanoyl-CoA. Butanoyl-CoA + NAD+ <=> Crotonoyl-CoA + NADH + H+ (R01171, EC 1.3.1.44). Catalysed by enoyl-[acyl-carrier protein] reductase / trans-2-enoyl-CoA reductase (NAD+): KDW95_08795.
  Crotonoyl-CoA <=> (S)-3-Hydroxybutanoyl-CoA. (S)-3-Hydroxybutanoyl-CoA <=> Crotonoyl-CoA + H2O (R03026, EC 4.2.1.17). Catalysed by enoyl-CoA hydratase: KDW95_00910, KDW95_19685; 3-hydroxyacyl-CoA dehydrogenase / enoyl-CoA hydratase / 3-hydroxybutyryl-CoA epimerase / enoyl-CoA isomerase: fadB (KDW95_03210), fadB (KDW95_12355).
  (S)-3-Hydroxybutanoyl-CoA <=> Acetoacetyl-CoA. (S)-3-Hydroxybutanoyl-CoA + NAD+ <=> Acetoacetyl-CoA + NADH + H+ (R01975, EC 1.1.1.35). Catalysed by 3-hydroxyacyl-CoA dehydrogenase / enoyl-CoA hydratase / 3-hydroxybutyryl-CoA epimerase / enoyl-CoA isomerase: fadB.
  (S)-3-Hydroxybutanoyl-CoA <=> (R)-3-Hydroxybutanoyl-CoA (R03276, EC 5.1.2.3). Catalysed by 3-hydroxyacyl-CoA dehydrogenase / enoyl-CoA hydratase / 3-hydroxybutyryl-CoA epimerase / enoyl-CoA isomerase: fadB.
  (R)-3-Hydroxybutanoyl-CoA <=> Acetoacetyl-CoA. (R)-3-Hydroxybutanoyl-CoA + NADP+ <=> Acetoacetyl-CoA + NADPH + H+ (R01977, EC 1.1.1.36). Catalysed by acetoacetyl-CoA reductase: phbB (KDW95_10720).
  (R)-3-Hydroxybutanoyl-CoA <=> Crotonoyl-CoA. (R)-3-Hydroxybutanoyl-CoA <=> Crotonoyl-CoA + H2O (R03027, EC 4.2.1.55). Catalysed by 3-hydroxybutyryl-CoA dehydratase: KDW95_07515.
  (R)-3-Hydroxybutanoyl-CoA <=> Poly-beta-hydroxybutyrate. n (R)-3-Hydroxybutanoyl-CoA <=> Poly-beta-hydroxybutyrate + n CoA (R04254, EC 2.3.1.304). Catalysed by poly[(R)-3-hydroxyalkanoate] polymerase subunit PhaC: phaC (KDW95_06355), phaC (KDW95_06505).
  Glutaconyl-1-CoA => Crotonoyl-CoA. Glutaconyl-1-CoA <=> Crotonoyl-CoA + CO2 (R03028, EC 1.3.8.6, 7.2.4.5). Catalysed by carboxybiotin decarboxylase: KDW95_12845.
  meso-2,3-Butanediol <=> (S)-Acetoin. meso-2,3-Butanediol + NAD+ <=> (S)-Acetoin + NADH + H+ (R10504, EC 1.1.1.-). Catalysed by (R,R)-butanediol dehydrogenase / meso-butanediol dehydrogenase / diacetyl reductase: KDW95_03455.
  meso-2,3-Butanediol <=> (R)-Acetoin. meso-2,3-Butanediol + NAD+ <=> (R)-Acetoin + NADH + H+ (R10505, EC 1.1.1.-). Catalysed by meso-butanediol dehydrogenase / (S,S)-butanediol dehydrogenase / diacetyl reductase: KDW95_00870.

This pathway is Butanoate metabolism - Marinobacterium rhizophilum.
KEGG pathway mrz00650
Class: Metabolism > Carbohydrate metabolism

Modules complete in this genome:
  GABA (gamma-Aminobutyrate) shunt (M00027)
